One subsystem of EMBL GEMs Actinopolymorpha cephalotaxi CPCC 202808, a genome-scale metabolic model of Actinopolymorpha cephalotaxi CPCC 202808: 10 reactions and 16 genes.
The model file names no subsystems; reactions are grouped by the subsystem or pathway that their identifiers have in BiGG, VMH, KEGG or MetaCyc, so a group may be only a fragment of its pathway.

reaction | equation | compartment | EC | gene rule | PMID
D-serine dehydrogenase | NADP+ + D-Serine <=> 2-Aminomalonate semialdehyde + H+ + NADPH | cytosol | - | WP_092886139.1 | -
L-serine dehydrogenase | NADP+ + L-Serine <=> 2-Aminomalonate semialdehyde + H+ + NADPH | cytosol | 1.1.1.276 | WP_092886139.1 | -
Glycerate kinase | ATP + (R)-Glycerate => D-Glycerate 2-phosphate + ADP + H+ | cytosol | 2.7.1.31 | WP_092882910.1 | -
Phosphoglycerate dehydrogenase | 3-Phospho-D-glycerate + NAD+ => 3-Phosphohydroxypyruvate + H+ + NADH | cytosol | 1.1.1.95 | WP_092880090.1 or WP_092880790.1 or WP_092881260.1 or WP_092882825.1 or WP_092887423.1 or WP_092888715.1 | -
Phosphoserine transaminase | 3-Phosphohydroxypyruvate + L-Glutamate => 2-Oxoglutarate + O-Phospho-L-serine | cytosol | 2.6.1.52 | WP_092889474.1 | -
Phosphoserine phosphatase (L-serine) | H2O + O-Phospho-L-serine => Phosphate + L-Serine | cytosol | 3.1.3.3 | WP_092882352.1 or WP_092882787.1 | -
Glycine hydroxymethyltransferase, reversible | L-Serine + 5,6,7,8-Tetrahydrofolate <=> Glycine + H2O + 5,10-Methylenetetrahydrofolate | cytosol | 2.1.2.1 | WP_092881234.1 | -
Glycine C-acetyltransferase | Acetyl-CoA + Glycine <=> L-2-Amino-3-oxobutanoate + CoA | cytosol | 2.3.1.37 | WP_092885829.1 | -
L-serine deaminase | L-Serine => Ammonium + Pyruvate | cytosol | 4.3.1.19 | WP_092881715.1 or WP_092882367.1 | -
L-threonine dehydrogenase | NAD+ + L-Threonine => L-2-Amino-3-oxobutanoate + H+ + NADH | cytosol | 1.1.1.103 | WP_092885827.1 | -

Genes: WP_092886139.1, WP_092881234.1, WP_092885829.1, WP_092882910.1, WP_092880090.1, WP_092880790.1, WP_092881260.1, WP_092882825.1, WP_092887423.1, WP_092888715.1, WP_092889474.1, WP_092882352.1, WP_092882787.1, WP_092881715.1, WP_092882367.1, WP_092885827.1

Subsystem: Glycine and Serine Metabolism